EMBL GEMs Clostridium populeti 743A: Pyruvate metabolism
Organism: Clostridium populeti 743A
9 reactions and 13 genes.
The model file names no subsystems; reactions are grouped by the subsystem or pathway that their identifiers have in BiGG, VMH, KEGG or MetaCyc, so a group may be only a fragment of its pathway.

- Acetate + ATP <=> Acetyl phosphate + ADP in the cytosol. Acetate kinase (EC 2.7.2.15), encoded by WP_092561149.1.
- Acetyl-CoA + Phosphate <=> Acetyl phosphate + CoA in the cytosol. Phosphotransacetylase (EC 2.3.1.8), encoded by WP_092561151.1.
- Reduced glutathione + D-Lactaldehyde + NAD+ <=> H+ + (R)-S-Lactoylglutathione + NADH in the cytosol. D-Lactaldehyde NAD+ oxidoreductase (glutathione-formylating), no gene assigned.
- D-Lactate + NAD+ <=> H+ + NADH + Pyruvate in the cytosol. D-lactate dehydrogenase (EC 1.1.1.28), encoded by WP_092559559.1.
- CoA + Pyruvate => Acetyl-CoA + Formate in the cytosol. Pyruvate formate lyase (EC 2.3.1.54), encoded by WP_092558737.1 or (WP_092558737.1 and WP_092558738.1) or (WP_092561101.1 and WP_092561103.1).
- ATP [cytosol] + H2O [cytosol] + Sodium [cytosol] => ADP [cytosol] + H+ [cytosol] + Phosphate [cytosol] + Sodium [extracellular space]. Sodium transport out via ABC system (EC 3.6.3.15, 3.6.3.7), encoded by WP_092559830.1 and WP_092559831.1.
- H+ + Oxaloacetate => CO2 + Pyruvate in the cytosol. Oxaloacetate decarboxylase (EC 4.1.1.3), encoded by WP_092559182.1 or WP_092562716.1.
- Acetaldehyde + H+ + NADH => Ethanol + NAD+ in the cytosol. Alcohol dehydrogenase  reverse rxn  acetaldehyde   ethanol (EC 1.1.1.71), encoded by WP_092560828.1.
- Ethanol + NAD+ <=> Acetaldehyde + H+ + NADH in the cytosol. Alcohol dehydrogenase (ethanol) (EC 1.1.1.71), encoded by WP_092560828.1 or WP_092561113.1.

Genes: WP_092561149.1, WP_092560828.1, WP_092561113.1, WP_092559559.1, WP_092559830.1, WP_092559831.1, WP_092559182.1, WP_092562716.1, WP_092558737.1, WP_092558738.1, WP_092561101.1, WP_092561103.1, WP_092561151.1